Organism: Trifolium pratense
Source: MapMan bin assignment (PLAZA 5.0)

Genes assigned to this bin (1):
- TPR.G23137

MapMan bin: Carbohydrate metabolism > starch metabolism > degradation > phosphorylation > glucan, water dikinase (GWD)
Identifier: 3.2.3.1.1
Parent bin: Carbohydrate metabolism > starch metabolism > degradation > phosphorylation
